Porphyrin metabolism - Megasphaera hexanoica
KEGG pathway mhw00860
Organism: Megasphaera hexanoica (Prokaryotes > Bacteria > other Bacillota > Megasphaera)
Genes are placed on KEGG's reference pathway by orthology. The organism may not use every step.
Class: Metabolism > Metabolism of cofactors and vitamins

## Cobalamin biosynthesis, cobyrinate a,c-diamide => cobalamin (module M00122, complete in this genome)
1. Cob(II)yrinate a,c diamide => Adenosyl cobyrinate a,c diamide. 2 ATP + 2 Cob(II)yrinate a,c diamide + [Reduced NADPH---hemoprotein reductase] <=> 2 Triphosphate + 2 Adenosyl cobyrinate a,c diamide + [Oxidized NADPH---hemoprotein reductase] (R12184, EC 2.5.1.17). Catalysed by cob(I)alamin adenosyltransferase: ACT01_12555.
2. Adenosyl cobyrinate a,c diamide => Adenosyl cobyrinate hexaamide. Adenosyl cobyrinate a,c diamide + 4 L-Glutamine + 4 ATP + 4 H2O <=> Adenosyl cobyrinate hexaamide + 4 L-Glutamate + 4 Orthophosphate + 4 ADP (R05225, EC 6.3.5.10). Catalysed by adenosylcobyric acid synthase: ACT01_09725.
3. Adenosyl cobyrinate hexaamide => Adenosyl cobinamide. ATP + Adenosyl cobyrinate hexaamide + (R)-1-Aminopropan-2-ol <=> ADP + Orthophosphate + Adenosyl cobinamide (R07302, EC 6.3.1.10). Catalysed by adenosylcobinamide-phosphate synthase: ACT01_09720.
4. Adenosyl cobinamide => Adenosyl cobinamide phosphate. Adenosyl cobinamide + ATP <=> Adenosyl cobinamide phosphate + ADP (R05221, EC 2.7.1.156). Catalysed by adenosylcobinamide kinase / adenosylcobinamide-phosphate guanylyltransferase: ACT01_07580. Alternatively: Adenosyl cobinamide + GTP <=> Adenosyl cobinamide phosphate + GDP (R06558, EC 2.7.1.156). Catalysed by adenosylcobinamide kinase / adenosylcobinamide-phosphate guanylyltransferase: ACT01_07580.
- Alternative to steps 3-4: Adenosyl cobyrinate hexaamide => Adenosyl cobinamide phosphate. Adenosyl cobyrinate hexaamide + D-1-Aminopropan-2-ol O-phosphate + ATP <=> Adenosyl cobinamide phosphate + ADP + Orthophosphate (R06529, EC 6.3.1.10). Catalysed by adenosylcobinamide-phosphate synthase: ACT01_09720.
5. Adenosyl cobinamide phosphate => Adenosine-GDP-cobinamide. Adenosyl cobinamide phosphate + GTP <=> Adenosine-GDP-cobinamide + Diphosphate (R05222, EC 2.7.7.62). Catalysed by adenosylcobinamide kinase / adenosylcobinamide-phosphate guanylyltransferase: ACT01_07580.
6. New starting compound: Dimethylbenzimidazole => N1-(5-Phospho-alpha-D-ribosyl)-5,6-dimethylbenzimidazole. Nicotinate D-ribonucleotide + Dimethylbenzimidazole <=> Nicotinate + N1-(5-Phospho-alpha-D-ribosyl)-5,6-dimethylbenzimidazole + H+ (R04148, EC 2.4.2.21). Catalysed by nicotinate-nucleotide--dimethylbenzimidazole phosphoribosyltransferase: ACT01_13310, ACT01_13350.
7. N1-(5-Phospho-alpha-D-ribosyl)-5,6-dimethylbenzimidazole => alpha-Ribazole. N1-(5-Phospho-alpha-D-ribosyl)-5,6-dimethylbenzimidazole + H2O <=> alpha-Ribazole + Orthophosphate (R04594, EC 3.1.3.73). Catalysed by alpha-ribazole phosphatase: ACT01_07590.
8. Adenosine-GDP-cobinamide + alpha-Ribazole => Cobamide coenzyme. Cobamide coenzyme + GMP <=> Adenosine-GDP-cobinamide + alpha-Ribazole (R05223, EC 2.7.8.26). Catalysed by adenosylcobinamide-GDP ribazoletransferase: ACT01_07585.

## Cobalamin biosynthesis, anaerobic, uroporphyrinogen III => sirohydrochlorin => cobyrinate a,c-diamide (module M00924, partly present)
1. Uroporphyrinogen III => Precorrin 2. 2 S-Adenosyl-L-methionine + Uroporphyrinogen III <=> 2 S-Adenosyl-L-homocysteine + Precorrin 2 (R03194, EC 2.1.1.107). Catalysed by uroporphyrinogen III methyltransferase / synthase: ACT01_04060.
2. Precorrin 2 => Sirohydrochlorin. Precorrin 2 + NAD+ <=> Sirohydrochlorin + NADH + H+ (R03947, EC 1.3.1.76). Catalysed by precorrin-2 dehydrogenase: ACT01_04070.
3. Sirohydrochlorin => Cobalt-sirohydrochlorin. Sirohydrochlorin + Cobalt ion <=> Cobalt-sirohydrochlorin + 2 H+ (R05807, EC 4.99.1.3). Catalysed by sirohydrochlorin cobaltochelatase: ACT01_02045.
4. Cobalt-sirohydrochlorin => Cobalt-factor III. Cobalt-sirohydrochlorin + S-Adenosyl-L-methionine <=> Cobalt-factor III + S-Adenosyl-L-homocysteine (R05808, EC 2.1.1.151). Catalysed by precorrin-2/cobalt-factor-2 C20-methyltransferase: ACT01_08350.
5. Cobalt-factor III => Cobalt-precorrin 4. S-Adenosyl-L-methionine + Cobalt-factor III + Reduced acceptor <=> S-Adenosyl-L-homocysteine + Cobalt-precorrin 4 + Acceptor (R11580, EC 2.1.1.272). Catalysed by precorrin-3B C17-methyltransferase / cobalt-factor III methyltransferase: ACT01_08365.
6. Cobalt-precorrin 4 => Cobalt-precorrin 5A. Cobalt-precorrin 4 + S-Adenosyl-L-methionine <=> Cobalt-precorrin 5A + S-Adenosyl-L-homocysteine (R05810, EC 2.1.1.271). Catalysed by precorrin-4/cobalt-precorrin-4 C11-methyltransferase: cbiF (ACT01_08355).
7. Cobalt-precorrin 5A => Cobalt-precorrin 5B. Cobalt-precorrin 5A + H2O <=> Cobalt-precorrin 5B + Acetaldehyde (R07772, EC 3.7.1.12). Catalysed by cobalt-precorrin 5A hydrolase: ACT01_08360.
8. Cobalt-precorrin 5B => Cobalt-precorrin 6. Cobalt-precorrin 5B + S-Adenosyl-L-methionine <=> Cobalt-precorrin 6 + S-Adenosyl-L-homocysteine (R07773, EC 2.1.1.195). Catalysed by cobalt-precorrin-5B (C1)-methyltransferase: ACT01_08345.
9. Cobalt-precorrin 6 => Cobalt-dihydro-precorrin 6. Cobalt-precorrin 6 + NADH + H+ <=> Cobalt-dihydro-precorrin 6 + NAD+ (R05812, EC 1.3.1.106). Catalysed by precorrin-6A/cobalt-precorrin-6A reductase: ACT01_08370.
10. Cobalt-dihydro-precorrin 6 => Cobalt-precorrin 7. Cobalt-dihydro-precorrin 6 + S-Adenosyl-L-methionine <=> Cobalt-precorrin 7 + S-Adenosyl-L-homocysteine + CO2 (R07774, EC 2.1.1.196). Catalysed by precorrin-6B C5,15-methyltransferase / cobalt-precorrin-6B C5,C15-methyltransferase: ACT01_08375.
11. Cobalt-precorrin 7 => Cobalt-precorrin 8. Cobalt-precorrin 7 + S-Adenosyl-L-methionine <=> Cobalt-precorrin 8 + S-Adenosyl-L-homocysteine (R07775, EC 2.1.1.289). Catalysed by precorrin-6B C5,15-methyltransferase / cobalt-precorrin-6B C5,C15-methyltransferase: ACT01_08375.
12. Cobalt-precorrin 8 <=> Cobyrinate (R05814, EC 5.4.99.60). Catalysed by precorrin-8X/cobalt-precorrin-8 methylmutase: cbiC (ACT01_08385).
13. Cobyrinate => Cob(II)yrinate a,c diamide. Cobyrinate + 2 L-Glutamine + 2 ATP + 2 H2O <=> Cob(II)yrinate a,c diamide + 2 L-Glutamate + 2 ADP + 2 Orthophosphate (R05815, EC 6.3.5.11). Catalysed by cobyrinic acid a,c-diamide synthase: ACT01_08380.

## Cobalamin biosynthesis, aerobic, uroporphyrinogen III => precorrin 2 => cobyrinate a,c-diamide (module M00925, partly present)
1. Uroporphyrinogen III => Precorrin 2. Reaction R03194 (ACT01_04060), as in step 1 of module M00924.
2. Precorrin 2 => Precorrin 3A. S-Adenosyl-L-methionine + Precorrin 2 <=> S-Adenosyl-L-homocysteine + Precorrin 3A + H+ (R03948, EC 2.1.1.130). Catalysed by precorrin-2/cobalt-factor-2 C20-methyltransferase: ACT01_08350.
3. Precorrin 3A => Precorrin 3B. Reaction R05217. No gene is listed for this step.
4. Precorrin 3B => Precorrin 4. S-Adenosyl-L-methionine + Precorrin 3B <=> S-Adenosyl-L-homocysteine + Precorrin 4 (R05180, EC 2.1.1.131). Catalysed by precorrin-3B C17-methyltransferase / cobalt-factor III methyltransferase: ACT01_08365.
5. Precorrin 4 => Precorrin 5. S-Adenosyl-L-methionine + Precorrin 4 <=> S-Adenosyl-L-homocysteine + Precorrin 5 (R05181, EC 2.1.1.133). Catalysed by precorrin-4/cobalt-precorrin-4 C11-methyltransferase: cbiF.
6. Precorrin 5 => Precorrin 6X. Reaction R05219. No gene is listed for this step.
7. Precorrin 6X => Precorrin 6Y. Precorrin 6Y + NADP+ <=> Precorrin 6X + NADPH + H+ (R05150, EC 1.3.1.54). Catalysed by precorrin-6A/cobalt-precorrin-6A reductase: ACT01_08370.
8. Precorrin 6Y => Precorrin 8X. 2 S-Adenosyl-L-methionine + Precorrin 6Y <=> 2 S-Adenosyl-L-homocysteine + Precorrin 8X + CO2 (R05149, EC 2.1.1.132). Catalysed by precorrin-6B C5,15-methyltransferase / cobalt-precorrin-6B C5,C15-methyltransferase: ACT01_08375.
9. Precorrin 8X <=> Hydrogenobyrinate (R05177, EC 5.4.99.61). Catalysed by precorrin-8X/cobalt-precorrin-8 methylmutase: cbiC.
10. Hydrogenobyrinate => Hydrogenobyrinate a,c diamide. Hydrogenobyrinate + 2 L-Glutamine + 2 ATP + 2 H2O <=> Hydrogenobyrinate a,c diamide + 2 Orthophosphate + 2 L-Glutamate + 2 ADP (R05224, EC 6.3.5.9). Catalysed by cobyrinic acid a,c-diamide synthase: ACT01_08380.
11. Hydrogenobyrinate a,c diamide => Cob(II)yrinate a,c diamide. Reaction R05227. No gene is listed for this step.

## Heme biosynthesis, plants and bacteria, glutamate => heme (module M00121, partly present)
1. L-Glutamate => L-Glutamyl-tRNA(Glu). tRNA(Glu) + L-Glutamate + ATP <=> L-Glutamyl-tRNA(Glu) + Diphosphate + AMP (R05578, EC 6.1.1.17). Catalysed by glutamyl-tRNA synthetase: ACT01_00390.
2. L-Glutamyl-tRNA(Glu) => (S)-4-Amino-5-oxopentanoate. L-Glutamyl-tRNA(Glu) + NADPH + H+ <=> (S)-4-Amino-5-oxopentanoate + tRNA(Glu) + NADP+ (R04109, EC 1.2.1.70). Catalysed by glutamyl-tRNA reductase: ACT01_04010.
3. (S)-4-Amino-5-oxopentanoate => 5-Aminolevulinate. 5-Aminolevulinate <=> (S)-4-Amino-5-oxopentanoate (R02272, EC 5.4.3.8). Catalysed by glutamate-1-semialdehyde 2,1-aminomutase: ACT01_04005.
4. 5-Aminolevulinate => Porphobilinogen. 2 5-Aminolevulinate <=> Porphobilinogen + 2 H2O (R00036, EC 4.2.1.24). Catalysed by porphobilinogen synthase: ACT01_04055.
5. Porphobilinogen => Hydroxymethylbilane. 4 Porphobilinogen + H2O <=> Hydroxymethylbilane + 4 Ammonia (R00084, EC 2.5.1.61). Catalysed by hydroxymethylbilane synthase: ACT01_04065.
6. Hydroxymethylbilane => Uroporphyrinogen III. Hydroxymethylbilane <=> Uroporphyrinogen III + H2O (R03165, EC 4.2.1.75). Catalysed by uroporphyrinogen III methyltransferase / synthase: ACT01_04060.
7. Uroporphyrinogen III => Coproporphyrinogen III. Uroporphyrinogen III <=> Coproporphyrinogen III + 4 CO2 (R03197, EC 4.1.1.37). Catalysed by uroporphyrinogen decarboxylase: ACT01_03645.
8. Coproporphyrinogen III => Protoporphyrinogen IX. Reaction R03220 or R06895. No gene is listed for this step.
9. Protoporphyrinogen IX => Protoporphyrin. Reaction R03222 or R09489 or R12605. No gene is listed for this step.
10. Protoporphyrin => Heme. Reaction R00310. No gene is listed for this step.

## Further reactions
- Cob(I)yrinate a,c diamide => Adenosyl cobyrinate a,c diamide. Cob(I)yrinate a,c diamide + ATP <=> Adenosyl cobyrinate a,c diamide + Triphosphate (R05220, EC 2.5.1.17). Catalysed by cob(I)alamin adenosyltransferase: ACT01_12555.
- Uroporphyrinogen I => Coproporphyrinogen I. Uroporphyrinogen I <=> Coproporphyrinogen I + 4 CO2 (R04972, EC 4.1.1.37). Catalysed by uroporphyrinogen decarboxylase: ACT01_03645.
- Cob(I)alamin => Cobamide coenzyme. ATP + Cob(I)alamin <=> Triphosphate + Cobamide coenzyme (R01492, EC 2.5.1.17). Catalysed by cob(I)alamin adenosyltransferase: ACT01_12555.
- L-Threonine => L-Threonine O-3-phosphate. L-Threonine + ATP <=> L-Threonine O-3-phosphate + ADP (R06531, EC 2.7.1.177). Catalysed by L-threonine kinase: ACT01_09715.
- L-Threonine O-3-phosphate => D-1-Aminopropan-2-ol O-phosphate. L-Threonine O-3-phosphate <=> D-1-Aminopropan-2-ol O-phosphate + CO2 (R06530, EC 4.1.1.81). Catalysed by threonine-phosphate decarboxylase: ACT01_09710.
- Cobinamide => Adenosyl cobinamide. ATP + Cobinamide <=> Triphosphate + Adenosyl cobinamide (R07268, EC 2.5.1.17). Catalysed by cob(I)alamin adenosyltransferase: ACT01_12555.

## Modules complete in this genome
- Cobalamin biosynthesis, cobyrinate a,c-diamide => cobalamin (M00122)
